Pathway: Base excision repair - Fusobacterium mortiferum
KEGG pathway fmo03410
Organism: Fusobacterium mortiferum (Prokaryotes > Bacteria > Fusobacteriota > Fusobacterium)
The steps and any description are KEGG's general ones. This genome's genes are matched to them by orthology.
Class: Genetic Information Processing > Replication and repair

Base excision repair (BER) is the predominant DNA damage repair pathway for the processing of small base lesions, derived from oxidation and alkylation damages. BER is normally defined as DNA repair initiated by lesion-specific DNA glycosylases and completed by either of the two sub-pathways: short-patch BER where only one nucleotide is replaced and long-patch BER where 2-13 nucleotides are replaced. Each sub-pathway of BER relies on the formation of protein complexes that assemble at the site of the DNA lesion and facilitate repair in a coordinated fashion. This process of complex formation appears to provide an increase in specificity and efficiency to the BER pathway, thereby facilitating the maintenance of genome integrity by preventing the accumulation of highly toxic repair intermediates.

## Genes
- xth (C4N19_09290): exodeoxyribonuclease III [K01142; EC 3.1.11.2]
- C4N19_10035: deoxyribonuclease IV [K01151; EC 3.1.21.2]
- C4N19_06335: NAD-dependent DNA ligase LigA [K01972; EC 6.5.1.2]
- C4N19_00970: uracil-DNA glycosylase [K03648; EC 3.2.2.27]
- recJ (C4N19_12200): single-stranded-DNA-specific exonuclease [K07462; EC 3.1.-.-]
- recJ (C4N19_13145): single-stranded-DNA-specific exonuclease [K07462; EC 3.1.-.-]
- nth (C4N19_01570): endonuclease III [K10773; EC 3.2.2.-, 4.2.99.18]
- C4N19_12895: uracil-DNA glycosylase [K21929; EC 3.2.2.27]
